EMBL GEMs Terasakiella pusilla DSM 6293: Carbohydrates and related molecules
Organism: Terasakiella pusilla DSM 6293
4 reactions and 1 gene.
The model file names no subsystems; reactions are grouped by the subsystem or pathway that their identifiers have in BiGG, VMH, KEGG or MetaCyc, so a group may be only a fragment of its pathway.

1. FORAMD, EC 3.5.1.49
   H2O + Formamide => Formate + Ammonium  (cytosol)

2. Glyoxalate carboligase, EC 4.1.1.47
   2 Glyoxylate + H+ => CO2 + 2 Hydroxy 3 oxopropanoate  (cytosol)

3. 2 hydroxy 3 oxopropionate reductase  NAD, EC 1.1.1, 1.1.1.60
   (R)-Glycerate + Nicotinamide adenine dinucleotide <=> H+ + Nicotinamide adenine dinucleotide - reduced + 2 Hydroxy 3 oxopropanoate  (cytosol)
   Genes: WP_028878593.1

4. Inositol catabolic reactions  lumped
   ATP + 2-Inosose => ADP + Dihydroxyacetone phosphate + 2 H+ + Malonate semialdehyde  (cytosol)